A KEGG organism pathway
Organism: Nitrosococcus wardiae (Prokaryotes > Bacteria > other Gammaproteobacteria > Nitrosococcus)
The steps and any description are KEGG's general ones. This genome's genes are matched to them by orthology.

Reactions
  Phenylpyruvate <=> L-Phenylalanine. L-Phenylalanine + 2-Oxoglutarate <=> Phenylpyruvate + L-Glutamate (R00694, EC 2.6.1.1, 2.6.1.9). Catalysed by aspartate aminotransferase: E3U44_14325; histidinol-phosphate aminotransferase: E3U44_10290, E3U44_06190.
  Phenylpyruvate => 2-Hydroxyphenylacetate. Phenylpyruvate + Oxygen <=> 2-Hydroxyphenylacetate + CO2 (R01372, EC 1.13.11.27). Catalysed by 4-hydroxyphenylpyruvate dioxygenase: hppD (E3U44_17210).
  D-Phenylalanine <=> Phenylpyruvate. D-Phenylalanine + 2-Oxoglutarate <=> Phenylpyruvate + D-Glutamate (R01582, EC 2.6.1.21). Catalysed by D-alanine transaminase: E3U44_01320.
  L-Phenylalanine => Phenethylamine. L-Phenylalanine <=> Phenethylamine + CO2 (R00699, EC 4.1.1.28). Catalysed by aromatic-L-amino-acid/L-tryptophan decarboxylase: E3U44_06265.

This pathway is Phenylalanine metabolism - Nitrosococcus wardiae.
KEGG pathway nwr00360
Class: Metabolism > Amino acid metabolism
